Sucrose metabolism in Vibrio genomosp. F10

Class: Glycan biosynthesis. Proteins placed by automatic annotation (unreviewed entries).

Other members. Genes: A6E14_08885 (A0A1B9QZG5)
